Organism: Cenchrus purpureus
Source: MapMan bin assignment (PLAZA 5.0)

Genes assigned to this bin (4):
GWHGAORA036864, GWHGAORA052581, GWHGAORA011893, GWHGAORA011919

MapMan bin: Amino acid metabolism > biosynthesis > aspartate family > asparagine > asparagine aminotransaminase
Identifier: 4.1.2.1.3
Parent bin: Amino acid metabolism > biosynthesis > aspartate family > asparagine
